Malonyl-CoA biosynthesis in Chionis minor

Class: Lipid metabolism. Proteins placed by automatic annotation (unreviewed entries).

Other members. Genes: Acac (CHIMIN_R13916, A0A7K7FT64)
